EMBL GEMs Clostridium paradoxum JW YL 7 DSM 7308: Oxidative Phosphorylation
Organism: Clostridium paradoxum JW YL 7 DSM 7308
3 reactions and 4 genes.
The model file names no subsystems; reactions are grouped by the subsystem or pathway that their identifiers have in BiGG, VMH, KEGG or MetaCyc, so a group may be only a fragment of its pathway.

reaction | equation | compartment | EC | gene rule | PMID
L-Lactate dehydrogenase (ubiquinone) | L-Lactate + Ubiquinone-8 → Pyruvate + Ubiquinol-8 | cytosol | 1.1.2.3 | WP_066068369.1 | -
L-Lactate dehydrogenase (menaquinone) | L-Lactate + Menaquinone 8 → Menaquinol 8 + Pyruvate | cytosol | 1.1.2.3 | WP_066068369.1 | -
Thioredoxin reductase (NADPH) | H+ + NADPH + Oxidized thioredoxin → NADP+ + Reduced thioredoxin | cytosol | 1.8.1.9 | WP_066068236.1 or WP_066069875.1 or WP_066069879.1 | -

Genes: WP_066068369.1, WP_066068236.1, WP_066069875.1, WP_066069879.1